A pathway in Bos taurus.


Also drawn, without a connecting line: BTBD9; CRH; GHRL; GHRH; CHRNB2; HCRTR1; OXT; OXTR; DRD1; HCRTR2; UTS2; NPS; DRD2; UTS2R; NPY2R; DRD3; GRIN2A; HTR2A; CST3; STAR; MRGPRX2; MTNR1B; NLGN1; ADA; NPAS2; IL6; IL18; PER3; PTGDR; SLC29A1; PTGDS; DLAT; TH; ADORA1; FOS; CACNA1I; ADORA2A; AHCY

Members (38): OXT, AHCY, DRD3, GHRL, CST3, IL18, NPAS2, TH, ADA, HCRTR1, CHRNB2, PTGDS, HTR2A, CACNA1I, DRD2, ADORA2A, NPY2R, UTS2R, STAR, HCRTR2, OXTR, NPS, ADORA1, MRGPRX, DLAT, UTS2, MTNR1B, BTBD9, CRH, SLC29A1, NLGN1, IL6, DRD1, GRIN2A, GHRH, PER3, FOS, PTGDR

Pathway name: Sleep regulation
Organism: Bos taurus. WikiPathways WP3591.
This pathway was inferred from Homo sapiens pathway WP3591.gpml (WP3591_r142415) with a 97.0% conversion rate.
Classified as: regulatory pathway

This is currently not a pathway but a list of sleep related genes and proteins. The source for this information is the gene ontology. The genes and proteins were filtered for "sleep" annotation (taxon = homo sapiens). According to supplementary information they were clustered in major (neurotransmitters, hormons, appetite regulation and immune system) and minor groups.

Diagram labels: hormone / hormone receptor / function; food/appetite regulation; neurotransmitter / receptor neuronal function; cholesterol transfer for steroid hormon production; kidney function; circadian rythm; immune system; glycolysis/gluconeogenesis; cell proliferation; ion channel